MapMan bin: Protein biosynthesis > organelle machinery > mitochondrial ribosome > large ribosomal subunit proteome > component mtRPL29
Species: Panicum hallii
Database: MapMan bin assignment (PLAZA 5.0)
Identifier: 17.7.1.1.26
Parent bin: Protein biosynthesis > organelle machinery > mitochondrial ribosome > large ribosomal subunit proteome

Genes assigned to this bin (1):
- Pahal.4G343900
